RNA biosynthesis > transcriptional regulation > bZIP  transcription factor superfamily > transcription factor (DOG)
Arabidopsis thaliana, MapMan bin assignment (PLAZA 5.0)

Identifier: 15.5.4.2
Parent bin: RNA biosynthesis > transcriptional regulation > bZIP  transcription factor superfamily

Genes assigned to this bin (8):
AT3G14880 AT4G18650 AT4G18660 AT4G18680 AT4G18690 DOG1 RAS1 ZW2
